MapMan bin: Cell wall organisation > pectin > rhamnogalacturonan I > modification and degradation > beta-L-arabinopyranosidase (APSE)
Species: Arabidopsis thaliana
Database: MapMan bin assignment (MapMan store resource 532)
Identifier: 21.3.2.2.5
Parent bin: Cell wall organisation > pectin > rhamnogalacturonan I > modification and degradation

Genes assigned to this bin (1):
- AT3G26380 (Melibiase family protein)
